Methylglyoxal degradation in Jannaschia aquimarina

Class: Secondary metabolite metabolism. Proteins placed by automatic annotation (unreviewed entries).

Sub-pathway: (R)-lactate from methylglyoxal
Step 2 of 2: hydroxyacylglutathione hydrolase (EC 3.1.2.6). Genes: gloB_1 (jaqu_08220, A0A0D1CRK6)
  an S-(2-hydroxyacyl)glutathione + H2O = a 2-hydroxy carboxylate + glutathione + H(+) [RHEA:21864]
